A KEGG organism pathway
Organism: Blastomonas sp. RAC04 (Prokaryotes > Bacteria > Alphaproteobacteria > Blastomonas)
The steps and any description are KEGG's general ones. This genome's genes are matched to them by orthology.

Interactions and regulation (reference wiring, genes placed by orthology):
Key: -> activation, -| inhibition, => induced expression, =| repressed expression, --- binding, -+- dissociation, ..> indirect effect, -/- lost interaction, ... state change.
dnaA => BSY18_2001 [gcrA]; dnaB
BSY18_2001 [gcrA] => BSY18_3289 [ctrA]
BSY18_2001 [gcrA] =| dnaB
BSY18_3289 [ctrA] => BSY18_1651 [divK]; BSY18_2143 [ftsQ]; ftsZ; ftsA; BSY18_2149 [ftsW]; murG; BSY18_1284 [ccrM]; BSY18_1041 [flp]/BSY18_1042 [flp]; BSY18_295 [dgcB]; BSY18_493 [rcdA]
BSY18_1651 [divK] -| BSY18_1434 [cckA]
BSY18_1434 [cckA] -> BSY18_192 [chpT] (phosphorylation)
BSY18_192 [chpT] -> BSY18_3289 [ctrA] (phosphorylation)
BSY18_192 [chpT] -| BSY18_1319 [cpdR] (phosphorylation)
lon -| BSY18_1284 [ccrM]
the complex of clpP + clpX -| BSY18_3289 [ctrA]
the complex of clpP + clpX -| BSY18_1319 [cpdR]

Genes:
lon (BSY18_953): endopeptidase La [K01338; EC 3.4.21.53]
clpP (BSY18_2637): ATP-dependent Clp endopeptidase, proteolytic subunit ClpP [K01358; EC 3.4.21.92]
dnaA (BSY18_3271): chromosomal replication initiator protein DnaA [K02313]
dnaB (BSY18_2222): replicative DNA helicase [K02314; EC 5.6.2.3]
murG (BSY18_2148): undecaprenyldiphospho-muramoylpentapeptide beta-N-acetylglucosaminyltransferase [K02563; EC 2.4.1.227]
BSY18_1041: flp/Fap pilin component family protein [K02651]
BSY18_1042: flp/Fap pilin component family protein [K02651]
ftsZ (BSY18_2141): cell division protein FtsZ [K03531]
clpX (BSY18_2638): ATP-dependent Clp protease, ATP-binding subunit ClpX [K03544]
BSY18_2149: cell cycle family protein [K03588; EC 2.4.99.28]
BSY18_2143: cell division FtsQ family protein [K03589]
ftsA (BSY18_2142): cell division protein FtsA [K03590]
BSY18_1069: aspartyl protease family protein [K06985]
BSY18_1651: response regulator [K11443]
rseP (BSY18_1426): RIP metalloprotease RseP [K11749; EC 3.4.24.-]
BSY18_1284: DNA methylase family protein [K13581; EC 2.1.1.72]
BSY18_2001: GcrA cell cycle regulator [K13583]
BSY18_3289: hypothetical protein [K13584]
BSY18_1434: sensory box protein [K13587; EC 2.7.13.3]
BSY18_192: hypothetical protein [K13588]
BSY18_1319: response regulator [K13589]
BSY18_295: diguanylate cyclase [K13590; EC 2.7.7.65]
BSY18_493: regulator of CtrA degradation [K13592]

The pathway described above: Cell cycle - Caulobacter - Blastomonas sp. RAC04
KEGG pathway blas04112
Class: Cellular Processes > Cell growth and death

Cell cycle progression of Caulobacter crescentus is implemented by an elaborate transcriptional regulatory network. During the life cycle, Caulobacter divides asymmetrically producing two distinct cell types with specialized development programs. The sessile stalked cell immediately initiates a new round of division cycle, whereas the motile swarmer cell remains in the G1 phase for a defined interval before differentiating into the stalked cell and entering into the S phase. The division process is centered around three master regulator proteins, DnaA, GcrA, and CtrA. DnaA and GcrA together drive the synthesis of proteins needed to complete DNA replication. CtrA controls the transcription of a diverse group of genes, which are required for essential morphological, metabolic, and cell cycle events.
